Phenylacetate degradation in Thiohalocapsa marina

Class: Aromatic compound metabolism. Proteins placed by automatic annotation (unreviewed entries).

Member: phenylacetate--CoA ligase (EC 6.2.1.30). Genes: F2Q65_09545 (A0A5M8FKY1)
  2-phenylacetate + ATP + CoA = phenylacetyl-CoA + AMP + diphosphate [RHEA:20956]
